Organism: Providencia rettgeri DSM 1131
Category: Metabolite Pathway / Metabolic
Propagated by homology from SMP0000774

## Description
2,3-Dihydroxybenzoate, also known as 2-pyrochatechuic acid or hypogallic acid, is a phenol compound found in bacteria that can be a component of siderophores. These are compounds that strongly bind iron molecules and allow them to be taken up and used by the bacteria in cases of iron scarcity. An example of a siderophore in E. coli is enterobactin, which can be produced from 2,3-dihydroxybenzoate as part of the enterobactin biosynthesis pathway. In this pathway, chorismate, which is the product of the chorismate biosynthesis pathway, is converted to isochorismate in a reaction catalyzed by isochorismate synthase. Following this, a water molecule is added to isochorismate by isochorismatase, which then removes a pyruvic acid molecule as a byproduct, and forms (2S, 3S)-2,3-dihydroxy-2,3-dihydrobenzoate. Finally, 2,3-dihydro-2,3-dihydroxybenzoate dehydrogenase catalyzes the dehydrogenation of (2S, 3S)-2,3-dihydroxy-2,3-dihydrobenzoate into 2-pyrocatechuric acid (2,3-dihydroxybenzoate), using NAD as a cofactor. 2-Pyrocatechuric acid can then be used as a part of the enterobactin biosynthesis pathway, or it can be converted to 2-carboxymuconate by blue copper oxidase cueO.

## Compounds and other labels in the diagram
(2S,3S)-2,3-dihydroxy-2,3-dihydrobenzoate; 2-Carboxymuconate; 2-Pyrocatechuic acid; Chorismate; Hydrogen Ion; isochorismate; NAD; NADH; Oxygen; Pyruvic acid; Water

## Reactions among these elements
1. Chorismate => isochorismate; catalysed by Isochorismate synthase

Pathway: 2,3-Dihydroxybenzoate Biosynthesis (SMP0364898, PW370754)